Pathway: D-Amino acid metabolism - Lysobacter sp. TY2-98
KEGG pathway lyt00470
Organism: Lysobacter sp. TY2-98 (Prokaryotes > Bacteria > other Gammaproteobacteria > Lysobacter)
Derived from the reference map by orthology, which does not show that the pathway is active here.
Class: Metabolism > Metabolism of other amino acids

Reactions:
  D-Alanine => D-Alanyl-D-alanine. ATP + 2 D-Alanine <=> ADP + Orthophosphate + D-Alanyl-D-alanine (R01150, EC 6.3.2.4). Catalysed by D-alanine-D-alanine ligase: DWG18_00795.
  D-Phenylalanine => Phenylpyruvate. D-Phenylalanine + H2O + Quinone <=> Phenylpyruvate + Ammonia + Hydroquinone (R01374, EC 1.4.5.1). Catalysed by D-amino-acid dehydrogenase: DWG18_09225.
  LL-2,6-Diaminoheptanedioate <=> meso-2,6-Diaminoheptanedioate (R02735, EC 5.1.1.7). Catalysed by diaminopimelate epimerase: DWG18_14925.
  meso-2,6-Diaminoheptanedioate => L-Lysine. meso-2,6-Diaminoheptanedioate <=> L-Lysine + CO2 (R00451, EC 4.1.1.20). Catalysed by bifunctional diaminopimelate decarboxylase / aspartate kinase: DWG18_03445.
